L-lysine biosynthesis I

Organism: Shewanella oneidensis MR-1
Source: SONE211586Cyc 22.5 (computationally predicted pathway/genome database)

Reactions in order:
1. L-aspartate + ATP => L-aspartyl-4-phosphate + ADP (EC 2.7.2.4; ASPARTATEKIN-RXN)
   enzyme: bifunctional aspartokinase I / homoserine dehydrogenase I ThrA, encoded by thrA (SO_3415); located in inner membrane
   enzyme: lysine-sensitive monofunctional aspartokinase LysC family, encoded by SO_3427; located in cytosol
   enzyme: lysine-sensitive aspartokinase III LysC, encoded by lysC (SO_3986); located in cytosol
   enzyme: bifunctional aspartokinase II/homoserine dehydrogenase methionine-sensitive MetL, encoded by metL (SO_4055); located in outer membrane (sensu Gram-negative Bacteria)
2. L-aspartyl-4-phosphate + NADPH + H+ => L-aspartate-semialdehyde + phosphate + NADP+ (EC 1.2.1.11; ASPARTATE-SEMIALDEHYDE-DEHYDROGENASE-RXN)
   enzyme: aspartate semialdehyde dehydrogenese Asd, encoded by asd (SO_3070); located in cytosol
3. pyruvate + L-aspartate-semialdehyde => (2S,4S)-4-hydroxy-2,3,4,5-tetrahydrodipicolinate + H2O + H+ (EC 4.3.3.7; DIHYDRODIPICSYN-RXN)
   enzyme: dihydrodipicolinate synthase DapA, encoded by dapA (SO_3985); located in cytosol
   enzyme: 4-hydroxy-tetrahydrodipicolinate synthase, encoded by dapA (SO_1879); located in cytosol
4. (2S,4S)-4-hydroxy-2,3,4,5-tetrahydrodipicolinate + NAD(P)H + H+ => (S)-2,3,4,5-tetrahydrodipicolinate + NAD(P)+ + H2O (EC 1.17.1.8; RXN-14014)
   enzyme: 4-hydroxy-tetrahydrodipicolinate reductase, encoded by dapB (SO_1140); located in cytosol
5. H2O + (S)-2,3,4,5-tetrahydrodipicolinate + succinyl-CoA => N-succinyl-2-amino-6-ketopimelate + coenzyme A (EC 2.3.1.117; TETHYDPICSUCC-RXN)
   enzyme: 2,3,4,5-tetrahydropyridine-2,6-dicarboxylate N-succinyltransferase, encoded by dapD (SO_1625); located in cytosol
6. L-glutamate + N-succinyl-2-amino-6-ketopimelate => 2-oxoglutarate + N-succinyl-L,L-2,6-diaminopimelate (EC 2.6.1.17; SUCCINYLDIAMINOPIMTRANS-RXN)
   enzyme: acetylornithine aminotransferase, encoded by argD (SO_0617); located in cytosol
7. H2O + N-succinyl-L,L-2,6-diaminopimelate => L,L-diaminopimelate + succinate (EC 3.5.1.18; SUCCDIAMINOPIMDESUCC-RXN)
   enzyme: succinyl-diaminopimelate desuccinylase DapE, encoded by dapE (SO_2471); located in cytosol
8. L,L-diaminopimelate => meso-diaminopimelate (EC 5.1.1.7; DIAMINOPIMEPIM-RXN)
   enzyme: diaminopimelate epimerase DapF, encoded by dapF (SO_4308); located in cytosol
9. meso-diaminopimelate + H+ => L-lysine + CO2 (EC 4.1.1.20; DIAMINOPIMDECARB-RXN)
   enzyme: diaminopimelate decarboxylase LysA, encoded by lysA (SO_4309); located in cytosol

Genes (12): thrA, SO_3427, lysC, metL, asd, dapA, dapB, dapD, argD, dapE, dapF, lysA

Identifier: DAPLYSINESYN-PWY
Synonyms: L-lysine and L-diaminopimelate biosynthesis
Pathway class: L-lysine Biosynthesis
Part of: superpathway of L-lysine, L-threonine and L-methionine biosynthesis I
Linked pathways: L-aspartate-semialdehyde -> L-homoserine biosynthesis
Evidence: computational
